Organism: Rattus norvegicus (translated from human by orthology)

Regulation collected from pathway and interaction resources:
- Binding partners, no direction known: Aarsd1 [HINT, HuRI; PMID 33961781]; Gabarapl2 [HINT, HuRI; PMID 20562859]

Target: A6K3G8
Identifier: A6K3G8